Aromatic Compounds Degradation, B Ketoadipate pathway in Bradyrhizobium oligotrophicum S58
Subsystem of EMBL GEMs Bradyrhizobium oligotrophicum S58, a genome-scale metabolic model of Bradyrhizobium oligotrophicum S58. It holds 12 reactions and 9 genes.
The model file names no subsystems; reactions are grouped by the subsystem or pathway that their identifiers have in BiGG, VMH, KEGG or MetaCyc, so a group may be only a fragment of its pathway.

1. 4 hydroxybenzoate NADPHoxygen oxidoreductase  3 hydroxylating, EC 1.14.13.33
   4-Hydroxybenzoate + H+ + NADPH + O2 => H2O + NADP+ + 3,4-Dihydroxybenzoate  (cytosol)
   Genes: pobA

2. Protocatechuate 3 4 dioxygenase, EC 1.13.11.3
   O2 + 3,4-Dihydroxybenzoate => 2 H+ + Cis,cis-Butadiene-1,2,4-tricarboxylate  (cytosol)

3. MUCCY kt, EC 5.5.1.2
   H+ + Cis,cis-Butadiene-1,2,4-tricarboxylate => 4-Carboxymuconolactone  (cytosol)
   Genes: S58_RS27320

4. 4CMLCL kt, EC 4.1.1.44
   H+ + 4-Carboxymuconolactone => CO2 + 5-Oxo-4,5-dihydrofuran-2-acetate  (cytosol)
   Genes: S58_RS29630

5. 3-oxoadipate enol-lactone hydrolase, EC 3.1.1.24
   H2O + 5-Oxo-4,5-dihydrofuran-2-acetate => H+ + 3-Oxoadipate  (cytosol)
   Genes: pcaD

6. Coniferyl alcohol dehydrogenase
   NAD+ + Coniferol => H+ + NADH + Coniferyl aldehyde  (cytosol)

7. Coniferyl aldehyde dehydrogenase, EC 1.2.1.68
   H2O + NAD+ + Coniferyl aldehyde => 2 H+ + NADH + Ferulate  (cytosol)
   Genes: S58_RS32025

8. Feruloyl coenzyme A synthetase  AMP forming, EC 6.2.1.34
   ATP + CoA + Ferulate => AMP + Diphosphate + Feruloyl-CoA  (cytosol)
   Genes: S58_RS32650

9. Enoyl coa hydratasealdolase, EC 4.1.2.41
   H2O + Feruloyl-CoA => Acetyl-CoA + Vanillin  (cytosol)

10. VanillinNAD oxidoreductase, EC 1.2.1.67
   H2O + NAD+ + Vanillin => 2 H+ + NADH + Vanillate  (cytosol)

11. Vanillateoxygen oxidoreductase  demethylating, EC 1.14.13.82
   H+ + NADH + O2 + Vanillate => Formaldehyde + H2O + NAD+ + 3,4-Dihydroxybenzoate  (cytosol)
   Genes: S58_RS27870 and S58_RS27930

12. Dehydroshikimate dehydratase, EC 4.2.1.118
   3-Dehydroshikimate => H2O + 3,4-Dihydroxybenzoate  (cytosol)
   Genes: S58_RS09890